# Taurine and hypotaurine metabolism - Carassius auratus (goldfish)
KEGG pathway caua00430
Organism: Carassius auratus (goldfish) (Eukaryotes > Animals > Fishes > Cypriniformes)
Derived from the reference map by orthology, which does not show that the pathway is active here.
Class: Metabolism > Metabolism of other amino acids

## Reactions
- L-Cysteine => 3-Sulfino-L-alanine. L-Cysteine + Oxygen <=> 3-Sulfino-L-alanine (R00893, EC 1.13.11.20). Catalysed by cysteine dioxygenase: 113106915, 113085673, 113052685.
- L-Cysteate => Taurine. L-Cysteate <=> Taurine + CO2 (R01682, EC 4.1.1.15, 4.1.1.29). Catalysed by glutamate decarboxylase: gad2 (113042153), 113109128, 113050966, gad3 (113117551), gad1b (113090866), gad1a (113053520), 113065995; sulfinoalanine decarboxylase / aspartate 1-decarboxylase: 113041586, 113071057, 113065676.
- Taurine => 5-L-Glutamyl-taurine. (5-L-Glutamyl)-peptide + Taurine <=> Peptide + 5-L-Glutamyl-taurine (R01687, EC 2.3.2.2). Catalysed by gamma-glutamyltranspeptidase / glutathione hydrolase: ggt7 (113040964), ggt6 (113078833), 113068654; gamma-glutamyltranspeptidase / glutathione hydrolase / leukotriene-C4 hydrolase: 113106837, ggt5b (113054553), 113107736, ggt1a (113070774), ggt5a (113070776), ggt1b (113110267), 113110268, 113085437, 113073155.
- Taurine => Taurocholate. Choloyl-CoA + Taurine <=> CoA + Taurocholate (R03720, EC 2.3.1.65). Catalysed by bile acid-CoA:amino acid N-acyltransferase: 113061125, 113068447.
- 3-Sulfino-L-alanine => Hypotaurine. 3-Sulfino-L-alanine <=> Hypotaurine + CO2 (R02466, EC 4.1.1.15, 4.1.1.29). Catalysed by glutamate decarboxylase: gad2, 113109128, 113050966, gad3, gad1b, gad1a, 113065995; sulfinoalanine decarboxylase / aspartate 1-decarboxylase: 113041586, 113071057, 113065676.
- Hypotaurine => Taurine. Hypotaurine + NADPH + H+ + Oxygen <=> Taurine + NADP+ + H2O (R12959, EC 1.8.1.-). Catalysed by dimethylaniline monooxygenase (N-oxide forming) / hypotaurine monooxygenase: fmo5 (113121144), si:dkey-239i20.4 (113121145), 113063050, 113063051.
- Cysteamine => Hypotaurine. Cysteamine + Oxygen <=> Hypotaurine (R02467, EC 1.13.11.19). Catalysed by cysteamine dioxygenase: 113060565, adoa (113056332), 113117099, 113111927.

## Compounds on the reference map, across all species
Pyruvate; Acetyl-CoA; L-Glutamate; 2-Oxoglutarate; Acetate; L-Alanine; Acetaldehyde; Sulfite; L-Cysteine; Acetyl phosphate; Taurine; L-Cysteate; Hypotaurine; Sulfoacetaldehyde; 3-Sulfino-L-alanine; Cysteamine; Taurocyamine; N-Phosphotaurocyamine; Taurocholate; 2-Hydroxyethanesulfonate; 5-L-Glutamyl-taurine; Aminoacetaldehyde; Sulfoacetate; Sulfoacetyl-CoA

## Related pathways
- Cysteine and methionine metabolism; Glutathione metabolism; Pyruvate metabolism; Sulfur metabolism
